Organism: Mus musculus (translated from human by orthology)
Evidence: text mining, prediction, high-throughput screens or automatic expansion of pathway diagrams; not curated as such by hand

Text-mined or predicted regulation:
- Transcription factors without a cited paper, each regulates transcription of [this gene product]: E2f1 [PAZAR, DoRothEA confidence D]

Target: Nrn1l
Identifier: Q8C4W3
Protein name: Neuritin-like protein